Gut microbiome atlas model msp_0753: Exchange and demand reactions
Organism: unclassified Muribaculaceae (metagenomic species pangenome msp_0753)
136 reactions.

Boundary reactions, boundary, both ways: Cl-; Cu2+; Mg; Ca2+; H2O; Fe2+; fe3; L-Alanine; L-Arginine; L-Asparagine; L-Aspartate; L-Cysteine; L-Glutamate; L-Glutamine; L-Histidine; L-Isoleucine; L-Leucine; L-Lysine; L-Methionine; L-Phenylalanine; L-Threonine; L-Tryptophan; L-Tyrosine; L-Valine; Glycine; L-Proline; Mn2+; Co2+; Folate; H+; Zn2+; L-Serine.
Boundary reactions, boundary, closed by default: Sulfate; O2; H2S; Amylotriose; BIOT; Cytidine; Cytosine; D-Alanine; Deoxyguanosine; Deoxyinosine; Deoxyuridine; D-Serine; Glycerol; GSH; Guanine; Homocysteine; L-Inositol; PPi; XAN; (R)-3-Hydroxybutanoate; 5'-Deoxyadenosine; BET; Calomide; Cbl; Cys-Gly; Dulcose; Glycolaldehyde; Maltohexaose; Methanol; N-Acetyl-D-glucosamine; Putrescine; Salicin; Sorbitol; Spermidine; Taurine; Thiamin; TRHL; Ursin; Oxidized glutathione; Adenine; Nicotinamide; D-Glutamate; Siroheme; Menaquinone 7; 2-Demethylmenaquinone 8; Menaquinone 8; Ubiquinone-8; ABEE; Neu5Ac; Nicotinamide ribonucleotide; 1,2-Diacyl-sn-glycerol dioctadecanoyl; Oxalate; L-Fucose; Arabinan; Amylose; Melitose; H2O2; Sulfite.
Boundary reactions, boundary, leaves the system: NH3; Biomass; Butyrate; D-Lactate; Ethanol; Formate; L-Lactate; Propionate; CO2; Acetate; Succinate; (S,S)-2,3-Butanediol; BDOH; Acetaldehyde; Acetoacetate; Fumarate; indol; Isovaleric acid.
Boundary reactions, boundary, enters the system: Nitrite; Phosphate; D-Glucose; Adenosine; AMP; Deoxyadenosine; Deoxycytidine; D-Ribose; Heme; HYXN; Inosine; LACT; L-Arabinose; Maltose; Niacin; Pyridoxal; Riboflavin; Sucrose; Thyminose; Uracil; Uridine; PAN; D-Fructose; D-Mannose; L-Rhamnose; beta D-Galactose; Starch; Melibiose.